MapMan bin: Protein homeostasis > ubiquitin-proteasome system > N-degron pathways > Pro/N-degron pathway > GID ubiquitination complex > deubiquitinase component (GID6/UBP14)
Species: Cucumis sativus L.
Database: MapMan bin assignment (PLAZA 5.0)
Identifier: 19.2.1.3.1.6
Parent bin: Protein homeostasis > ubiquitin-proteasome system > N-degron pathways > Pro/N-degron pathway > GID ubiquitination complex

Genes assigned to this bin (1):
- CsaV3_3G044300
